IMP biosynthesis via salvage pathway in Paenibacillus uliginis N3/975

Class: Purine metabolism. Proteins placed by automatic annotation (unreviewed entries).

Sub-pathway: IMP from hypoxanthine
Step 1 of 1: hypoxanthine phosphoribosyltransferase (EC 2.4.2.8). Genes: SAMN05661091_5958 (A0A1X7HTH1)
  GMP + diphosphate = guanine + 5-phospho-alpha-D-ribose 1-diphosphate [RHEA:25424]
  IMP + diphosphate = hypoxanthine + 5-phospho-alpha-D-ribose 1-diphosphate [RHEA:17973]
